DUMP biosynthesis in Caldicellulosiruptor saccharolyticus DSM 8903

Class: Pyrimidine metabolism. Proteins placed by automatic annotation (unreviewed entries).

Sub-pathway: dUMP from dCTP (dUTP route)
Step 2 of 2: dUTP diphosphatase (EC 3.6.1.23). Genes: dut (Csac_1964, A4XKW4)
  dUTP + H2O = dUMP + diphosphate + H(+) [RHEA:10248]
